Seita.5G423900 targets
Setaria italica, PlantRegMap

Method: promoter scan with the factor's binding motif, no further support

Genes with the motif in their promoter (619):
Seita.5G463200, Seita.5G004300, Seita.1G349800, Seita.9G008100, Seita.1G327300, Seita.2G441400, Seita.2G237700, Seita.8G033100, Seita.7G102300, Seita.3G057800, Seita.9G330700, Seita.8G228600, Seita.2G386900, Seita.5G004000, Seita.9G296200, Seita.8G056000, Seita.6G087800, Seita.9G571200, Seita.2G302300, Seita.4G121300, Seita.9G238200, Seita.1G115900, Seita.2G238000, Seita.4G243100, Seita.6G087000,
Seita.3G252900, Seita.6G028600, Seita.3G200500, Seita.1G246100, Seita.9G523000, Seita.5G006100, Seita.7G314700, Seita.5G191500, Seita.4G097100, Seita.3G229400, Seita.3G147100, Seita.8G004900, Seita.1G204800, Seita.9G545600, Seita.8G114300, Seita.7G006800, Seita.9G075800, Seita.9G365200, Seita.8G076800, Seita.2G057700, Seita.8G032400, Seita.7G273300, Seita.3G369000, Seita.3G110700, Seita.6G135800,
Seita.9G361400, Seita.2G099200, Seita.3G154100, Seita.1G200000, Seita.6G209000, Seita.1G313400, Seita.9G046000, Seita.1G201900, Seita.9G093500, Seita.2G266200, Seita.2G165000, Seita.2G430900, Seita.7G025500, Seita.3G085300, Seita.2G089800, Seita.2G144500, Seita.4G203900, Seita.3G297700, Seita.7G231000, Seita.5G371300, Seita.6G089300, Seita.2G116500, Seita.2G109500, Seita.4G158000, Seita.1G262300,
Seita.1G213800, Seita.2G091600, Seita.2G374100, Seita.5G134900, Seita.4G271900, Seita.4G078300, Seita.7G012200, Seita.2G019400, Seita.3G264200, Seita.2G102300, Seita.5G159800, Seita.2G336800, Seita.3G100400, Seita.1G262200, Seita.2G273200, Seita.9G466000, Seita.3G088900, Seita.2G248000, Seita.9G295200, Seita.3G006300, Seita.3G172400, Seita.1G206400, Seita.9G360900, Seita.9G522200, Seita.4G262600,
Seita.5G118600, Seita.2G186800, Seita.1G112800, Seita.5G441700, Seita.1G371700, Seita.9G521600, Seita.7G025200, Seita.3G087000, Seita.2G020600, Seita.7G179500, Seita.8G251100, Seita.5G157200, Seita.4G084800, Seita.3G325000, Seita.8G223400, Seita.3G405700, Seita.7G305400, Seita.9G228300, Seita.8G070900, Seita.8G180700, Seita.3G194900, Seita.4G073400, Seita.4G197400, Seita.2G151900, Seita.2G336600,
Seita.8G014800, Seita.8G190700, Seita.5G251300, Seita.1G046900, Seita.6G153700, Seita.8G131100, Seita.4G153800, Seita.3G278500, Seita.2G132800, Seita.4G110000, Seita.3G002200, Seita.2G321900, Seita.2G057900, Seita.2G088800, Seita.2G165100, Seita.4G045500, Seita.5G020700, Seita.9G111300, Seita.5G203500, Seita.1G069200, Seita.4G216000, Seita.5G270700, Seita.4G289800, Seita.3G237600, Seita.1G059700,
Seita.4G032000, Seita.9G264700, Seita.6G093100, Seita.4G285000, Seita.1G077400, Seita.5G112900, Seita.8G218800, Seita.6G084500, Seita.9G333700, Seita.3G368000, Seita.9G108600, Seita.9G255900, Seita.9G241600, Seita.1G361500, Seita.7G251300, Seita.6G253300, Seita.3G341600, Seita.7G234500, Seita.9G554600, Seita.9G372800, Seita.3G362300, Seita.9G266600, Seita.2G342400, Seita.9G001400, Seita.2G020300,
Seita.3G290900, Seita.1G196200, Seita.5G303100, Seita.6G183500, Seita.8G065400, Seita.7G046600, Seita.2G399000, Seita.J004900, Seita.7G164800, Seita.6G086800, Seita.8G092500, Seita.7G167700, Seita.5G259500, Seita.5G314600, Seita.5G280400, Seita.5G255300, Seita.4G282900, Seita.4G245100, Seita.8G048900, Seita.4G272400, Seita.3G399100, Seita.9G117000, Seita.2G002400, Seita.3G256100, Seita.3G139500,
Seita.5G059100, Seita.4G262900, Seita.1G313600, Seita.6G007100, Seita.6G143700, Seita.2G342200, Seita.5G282100, Seita.1G176100, Seita.9G451300, Seita.2G180700, Seita.3G110900, Seita.3G113000, Seita.3G218400, Seita.3G124900, Seita.9G239700, Seita.6G025500, Seita.3G119300, Seita.5G134800, Seita.7G115500, Seita.3G122400, Seita.6G019500, Seita.9G575500, Seita.3G106800, Seita.2G384300, Seita.9G489300,
Seita.1G067500, Seita.2G412200, Seita.9G386500, Seita.1G120700, Seita.2G282500, Seita.9G432300, Seita.5G247200, Seita.9G324700, Seita.2G276900, Seita.7G220800, Seita.2G436200, Seita.4G080000, Seita.1G263400, Seita.9G369900, Seita.2G377000, Seita.9G568600, Seita.4G048300, Seita.6G221500, Seita.5G300100, Seita.5G142100, Seita.1G180700, Seita.2G105500, Seita.6G089100, Seita.9G188400, Seita.9G461700,
Seita.8G010400, Seita.3G060700, Seita.8G126800, Seita.5G062700, Seita.5G007600, Seita.9G163900, Seita.5G101000, Seita.9G105400, Seita.3G068500, Seita.8G005100, Seita.6G201300, Seita.8G217800, Seita.3G119500, Seita.9G257200, Seita.4G145200, Seita.4G030100, Seita.5G309400, Seita.8G205000, Seita.9G275500, Seita.9G131200, Seita.9G323400, Seita.9G505800, Seita.9G561200, Seita.4G211600, Seita.9G579100,
Seita.3G382500, Seita.2G260400, Seita.3G144500, Seita.9G220300, Seita.8G006600, Seita.3G003800, Seita.7G170200, Seita.2G073100, Seita.1G371200, Seita.5G188000, Seita.2G242200, Seita.3G100000, Seita.7G181000, Seita.5G451200, Seita.7G301400, Seita.2G031600, Seita.8G207200, Seita.2G169500, Seita.4G024700, Seita.1G310300, Seita.4G188900, Seita.8G036300, Seita.2G136200, Seita.4G007300, Seita.6G174000,
Seita.4G010400, Seita.1G186800, Seita.8G120100, Seita.9G052700, Seita.6G023900, Seita.4G265300, Seita.6G217800, Seita.6G072500, Seita.2G088900, Seita.3G196700, Seita.1G358900, Seita.7G073800, Seita.2G379400, Seita.1G104900, Seita.5G257500, Seita.9G233400, Seita.4G121200, Seita.7G320400, Seita.2G151600, Seita.8G008800, Seita.5G058300, Seita.9G070400, Seita.7G315100, Seita.1G084100, Seita.6G196200,
Seita.9G028700, Seita.5G448000, Seita.4G015800, Seita.7G124000, Seita.9G368400, Seita.5G019600, Seita.2G176400, Seita.3G394400, Seita.6G208300, Seita.9G497500, Seita.2G355400, Seita.5G436800, Seita.7G288300, Seita.4G140300, Seita.5G005600, Seita.2G045000, Seita.3G297000, Seita.7G212500, Seita.2G164600, Seita.1G000900, Seita.3G360400, Seita.8G052800, Seita.9G278500, Seita.8G025800, Seita.6G075800,
Seita.5G085800, Seita.3G201000, Seita.9G528900, Seita.5G182000, Seita.9G574800, Seita.3G072200, Seita.9G287300, Seita.6G191600, Seita.9G497100, Seita.9G111700, Seita.7G200100, Seita.1G118200, Seita.1G002900, Seita.9G167300, Seita.9G040000, Seita.5G127700, Seita.5G009000, Seita.8G181000, Seita.9G047800, Seita.2G165800, Seita.8G010800, Seita.8G145400, Seita.5G144100, Seita.9G001300, Seita.9G257300,
Seita.3G362400, Seita.5G136600, Seita.9G311300, Seita.5G173000, Seita.4G009400, Seita.1G070500, Seita.7G301200, Seita.8G037900, Seita.7G240600, Seita.8G221900, Seita.2G251200, Seita.9G421400, Seita.1G248800, Seita.9G355400, Seita.2G100900, Seita.3G407400, Seita.6G102800, Seita.2G191400, Seita.5G392400, Seita.8G007300, Seita.7G091800, Seita.6G027200, Seita.6G255300, Seita.7G239600, Seita.6G064300,
Seita.3G377800, Seita.5G465700, Seita.7G301600, Seita.9G051000, Seita.7G334400, Seita.1G202100, Seita.4G292400, Seita.2G424700, Seita.5G143000, Seita.1G074200, Seita.3G096100, Seita.5G259100, Seita.1G066800, Seita.5G429600, Seita.5G146600, Seita.5G143600, Seita.6G169900, Seita.1G258400, Seita.4G049400, Seita.1G020700, Seita.8G029400, Seita.3G123500, Seita.1G213700, Seita.9G305800, Seita.4G264700,
Seita.9G525100, Seita.1G104800, Seita.9G478000, Seita.5G085200, Seita.1G082300, Seita.1G246000, Seita.1G369700, Seita.8G182400, Seita.2G341400, Seita.6G016000, Seita.6G027300, Seita.5G436400, Seita.2G193800, Seita.5G027900, Seita.9G014300, Seita.9G450500, Seita.1G303300, Seita.8G184700, Seita.5G036500, Seita.8G042000, Seita.1G267500, Seita.5G209900, Seita.5G289100, Seita.2G089700, Seita.4G026400,
Seita.7G259700, Seita.7G117300, Seita.9G530400, Seita.9G162000, Seita.5G295600, Seita.9G024300, Seita.2G262100, Seita.5G367600, Seita.5G220100, Seita.9G343400, Seita.3G037800, Seita.3G058500, Seita.2G136700, Seita.4G183200, Seita.6G251900, Seita.5G469700, Seita.3G402800, Seita.3G020000, Seita.4G008000, Seita.2G224700, Seita.9G045000, Seita.5G430400, Seita.5G085900, Seita.9G359300, Seita.1G089400,
Seita.6G087200, Seita.8G162400, Seita.9G076800, Seita.4G040900, Seita.8G015200, Seita.9G405800, Seita.6G016100, Seita.9G510800, Seita.8G007400, Seita.3G053100, Seita.9G003100, Seita.7G226900, Seita.2G201700, Seita.1G099000, Seita.7G189400, Seita.2G303100, Seita.5G464900, Seita.7G171600, Seita.3G176700, Seita.3G138800, Seita.6G084400, Seita.9G172000, Seita.5G259900, Seita.1G277400, Seita.2G021300,
Seita.9G385000, Seita.9G269100, Seita.2G006500, Seita.7G072800, Seita.3G125200, Seita.9G128100, Seita.J001900, Seita.8G007200, Seita.8G001300, Seita.9G020300, Seita.7G084000, Seita.5G077200, Seita.8G131900, Seita.3G067300, Seita.8G005200, Seita.8G214600, Seita.9G208400, Seita.5G135100, Seita.9G249300, Seita.5G464100, Seita.5G220400, Seita.1G106700, Seita.5G086800, Seita.4G249200, Seita.9G577500,
Seita.8G017900, Seita.3G107500, Seita.5G355000, Seita.8G225500, Seita.8G185300, Seita.2G020500, Seita.9G191600, Seita.5G468400, Seita.3G226100, Seita.3G066200, Seita.9G333100, Seita.4G191000, Seita.2G059500, Seita.9G314200, Seita.4G018300, Seita.8G171500, Seita.8G015100, Seita.5G096700, Seita.3G361200, Seita.6G015900, Seita.3G228100, Seita.2G224100, Seita.6G119100, Seita.7G152000, Seita.5G173100,
Seita.5G469400, Seita.5G220800, Seita.7G106500, Seita.1G033300, Seita.9G396000, Seita.5G446500, Seita.7G060400, Seita.4G200100, Seita.2G202200, Seita.1G036900, Seita.9G576900, Seita.8G235300, Seita.1G162700, Seita.2G303000, Seita.9G383100, Seita.5G228600, Seita.4G191100, Seita.1G004700, Seita.9G265400, Seita.5G004200, Seita.9G367600, Seita.4G051400, Seita.7G205400, Seita.4G029300, Seita.5G374700,
Seita.5G000700, Seita.8G097900, Seita.6G253400, Seita.3G350000, Seita.4G007400, Seita.9G488700, Seita.3G394700, Seita.7G070800, Seita.9G145700, Seita.6G147300, Seita.8G182100, Seita.6G255200, Seita.1G354500, Seita.8G062700, Seita.9G266400, Seita.9G478100, Seita.8G234000, Seita.5G025700, Seita.2G435300, Seita.4G176300, Seita.5G085700, Seita.8G066500, Seita.1G130000, Seita.9G015700, Seita.5G151800,
Seita.6G082400, Seita.8G218700, Seita.1G316900, Seita.5G445100, Seita.2G032300, Seita.3G172700, Seita.2G094500, Seita.3G038000, Seita.2G170800, Seita.7G026200, Seita.1G222600, Seita.8G041700, Seita.8G048400, Seita.4G165200, Seita.6G230900, Seita.1G352700, Seita.8G119300, Seita.9G298300, Seita.3G325700
